# Chromatin organisation > post-translational histone modification > histone lysine methylation > class-IV histone methyltransferase (ATXR)

Organism: Oryza brachyantha
Source: MapMan bin assignment (PLAZA 5.0)

Genes assigned to this bin (2):
- LOC102713966 (probable Histone-lysine N-methyltransferase ATXR5)
- OB02G11620

Identifier: 12.3.3.5
Parent bin: Chromatin organisation > post-translational histone modification > histone lysine methylation
